Acetyl-CoA biosynthesis in Leeuwenhoekiella nanhaiensis

Class: Metabolic intermediate biosynthesis. Proteins placed by automatic annotation (unreviewed entries).

Sub-pathway: acetyl-CoA from acetate
Step 1 of 2: acetate kinase (EC 2.7.2.1). Genes: ackA (CJ305_11850, A0A2G1VQ42)
  acetate + ATP = acetyl phosphate + ADP [RHEA:11352]
Step 2 of 2: phosphate acetyltransferase (EC 2.3.1.8). Genes: CJ305_11845 (A0A2G1VQ37)
  acetyl-CoA + phosphate = acetyl phosphate + CoA [RHEA:19521]
